EMBL GEMs Devosia geojensis BD c194, a genome-scale metabolic model of Devosia geojensis BD c194: subsystems with one or two reactions
The model file names no subsystems; reactions are grouped by the subsystem or pathway that their identifiers have in BiGG, VMH, KEGG or MetaCyc, so a group may be only a fragment of its pathway.

PHAs Metabolism
- (R)-3-Hydroxydodecanoyl-[acyl-carrier protein] + CoA <=> Acyl carrier protein + (R)-3-Hydroxydodecanoyl-CoA in the cytosol. 3 Hydroxyacyl ACPCoA Transacylase, no gene assigned.
- 3-Oxododecanoyl-CoA + H+ + NADPH <=> NADP+ + (R)-3-Hydroxydodecanoyl-CoA in the cytosol. R  Hydroxyacyl CoANADP oxidoreductase, encoded by WP_046109689.1.

Aromatic Acid Breakdown
- H+ [periplasm] + 3 Hydroxyphenylacetic acid [periplasm] => H+ [cytosol] + 3 Hydroxyphenylacetic acid [cytosol]. HPA permease, encoded by WP_052731680.1.
- H+ + NADH + O2 + 3 Hydroxyphenylacetic acid => H2O + NAD+ + 3-4-Dihydroxyphenylacetate in the cytosol. HPA monooxygenase (EC 1.14.14.9), no gene assigned.

Benzoate degradation
- CoA + 3-Oxoadipyl-CoA => Acetyl-CoA + Succinyl-CoA in the cytosol. 3-oxoadipyl-CoA thiolase (EC 2.3.1.174), encoded by WP_046109111.1.

Aminosugars metabolism
- N-Acetyl-D-glucosamine 6-phosphate <=> N-Acetyl-D-glucosamine 1-phosphate in the cytosol. Phosphoacetylglucosamine mutase (EC 5.4.2.3), encoded by WP_046107438.1.

Carbohydrate Metabolism
- (S)-2-Acetolactate + H+ => CO2 + R Acetoin in the cytosol. Acetolactate decarboxylase (EC 4.1.1.5), no gene assigned.

Fatty Acid Degradation
- H+ + Trans-Hex-2-enoyl-CoA + NADH => Hexanoyl-CoA (n-C6:0CoA) + NAD+ in the cytosol. Acyl-CoA dehydrogenase (hexanoyl-CoA) (EC 1.3.1.44), encoded by WP_046109520.1.
- ATP + CoA + Tetradecanoate (n-C14:0) => AMP + Diphosphate + Tetradecanoyl-CoA (n-C14:0CoA) in the cytosol. Fatty acid  CoA ligase  tetradecanoate, encoded by WP_046109519.1.

Vitamins & Cofactor Biosynthesis
- Acyl carrier protein + H2O => Apoprotein + H+ + Pantetheine 4'-phosphate in the cytosol. [acyl-carrier-protein] phosphodiesterase (EC 3.1.4.14), encoded by WP_046110457.1.

Nucleotide Metabolism
- AMP + Inorganic triphosphate <=> ADP + Diphosphate in the cytosol. Adenylate kinase (Inorganic triphosphate) (EC 2.7.4.3), encoded by WP_046107454.1.
- ATP + Ammonium + UTP => ADP + CTP + 2 H+ + Phosphate in the cytosol. CTP synthase  NH3 (EC 6.3.4.2), encoded by WP_046109042.1.

Nucleotides
- DAMP + DATP <=> 2 DADP in the cytosol. Adenylate kinase (d form), encoded by WP_046107454.1.
- ATP + H+ + Sulfate => Adenosine 5'-phosphosulfate + Diphosphate in the cytosol. Sulfate adenylyltransferase (EC 2.7.7.4), encoded by WP_046108386.1 and WP_046108387.1.

Purine metabolism (De novo)
- 5-amino-1-(5-phospho-D-ribosyl)imidazole + ATP + CO2 + H2O => 5-amino-1-(5-phospho-D-ribosyl)imidazole-4-carboxylate + ADP + 2 H+ + Phosphate in the cytosol. Phosphoribosylaminoimidazole carboxylase  ATP dependent, encoded by WP_046110657.1 and WP_083989104.1.

Redox Metabolism
- Hydrogen peroxide + Methanol => Formaldehyde + 2 H2O in the cytosol. Peroxidase (multiple substrates) (EC 1.11.1.7), encoded by WP_046107550.1.
- Formaldehyde + H2O + NAD+ => Formate + 2 H+ + NADH in the cytosol. Aldehyde dehydrogenase  formaldehyde  NAD (EC 1.2.1.46), encoded by WP_046107198.1 or WP_046108728.1.

Ubiquinone Biosynthesis
- 2-Demethylmenaquinone 8 + S-Adenosyl-L-methionine + H+ => S-Adenosyl-L-homocysteine + Menaquinol 8 in the cytosol. S-adenosylmethione:2-demthylmenaquinone methyltransferase (menaquinone 8), no gene assigned.

Sulfur metabolism
- Adenosine 5'-phosphosulfate + Reduced thioredoxin => AMP + 2 H+ + Sulfite + Oxidized thioredoxin in the cytosol. Adenosine 5'-phosphosulfate reductase; (EC 1.8.4.10), encoded by WP_083989033.1.
- Reduced FMN + O2 + Taurine => Aminoacetaldehyde + FMN + H+ + H2O + Sulfite in the cytosol. FMNH2 dependent monooxygenase, encoded by WP_046108621.1.

Urea cycle/amino group metabolism
- L-Arginine + H2O => Ornithine + Urea in the cytosol. Arginase (EC 3.5.3.1), encoded by WP_046109011.1.

Glycine, serine and threonine metabolism
- Betaine aldehyde + H2O + NAD+ => Glycine betaine + 2 H+ + NADH in the cytosol. Betaine-aldehyde dehydrogenase (EC 1.2.1.8), no gene assigned.
- L-Serine => H+ + Pyruvate + Ammonia in the cytosol. SER AL (EC 4.3.1.19), encoded by WP_046108910.1.

Aromatic Compound degradation
- CoA + 4 H+ + O-Succinylbenzoyl-CoA <=> Succinyl-CoA + Benzoyl-CoA in the cytosol. Benzoylsuccinyl-CoA thiolase, no gene assigned.
- 4 H+ + Succinyl-CoA + Benzoate <=> Succinate + Benzoyl-CoA in the cytosol. Succinyl:benzoate CoA transferase, no gene assigned.

Other Amino Acid Metabolism
- Choline + NAD+ => Betaine aldehyde + H+ + NADH in the cytosol. Choline dehydrogenase (EC 1.1.1.1), encoded by WP_046107274.1 or WP_046109621.1.
- D-Alanine + H2O + O2 => Hydrogen peroxide + Ammonium + Pyruvate in the cytosol. D amino acid oxidase (EC 1.4.3.3), encoded by WP_083988823.1.

Other function
- Choline + FAD => Betaine aldehyde + FADH2 in the cytosol. Choline dehydrogenase  FAD dependent (EC 1.1.99.1), encoded by WP_046107274.1.

Alternate Carbon and Nitrogen source, Amines and Polyamines Metabolism
- H2O + Choline sulfate => Choline + H+ + Sulfate in the cytosol. CHOLINE-SULFATASE-RXN (EC 3.1.6.6), encoded by WP_052731961.1.

Folate biosynthesis
- Dihydroneopterin => Glycolaldehyde + 2 Amino 4 hydroxy 6 hydroxymethyl 7 8 dihydropteridine in the cytosol. Dihydroneopterin aldolase, encoded by WP_046109272.1 or WP_046109273.1.
- 4-Aminobenzoate + 2 Amino 4 hydroxy 6 hydroxymethyl 7 8 dihydropteridine => Dihydropteroate + H2O in the cytosol. Dihydropteroate synthase, encoded by WP_046109271.1.

Riboflavin metabolism
- GTP + 3 H2O => Formate + 2 H+ + Diphosphate + 2 5 Diamino 6 hydroxy 4 5 phosphoribosylamino pyrimidine in the cytosol. GTP cyclohydrolase II, encoded by WP_046109937.1.
- H+ + H2O + 2 5 Diamino 6 hydroxy 4 5 phosphoribosylamino pyrimidine => 5-Amino-6-(5'-phosphoribosylamino)uracil + Ammonium in the cytosol. Diaminohydroxyphosphoribosylaminopyrimidine deaminase, encoded by WP_083988943.1.

Valine, leucine and isoleucine degradation
- H2O + 2-Methylprop-2-enoyl-CoA => (S)-3-Hydroxyisobutyryl-CoA in the cytosol. 3-hydroxyacyl-CoA dehydratase (3-hydroxyisobutyryl-CoA) (mitochondria) (EC 4.2.1.17), no gene assigned.

Fatty acid synthesis
- 3 H+ + Malonyl-[acyl-carrier protein] + 2 NADPH + Octadecanoyl-ACP (n-C18:0ACP) => Acyl carrier protein + CO2 + H2O + 2 NADP+ + Eicosanoyl-ACP (n-C20:0) in the cytosol. Fatty acid biosynthesis (n-C20:0), no gene assigned.

Glycolysis
- FAD [cytosol] + D-Gluconate [periplasm] <=> FADH2 [cytosol] + 2-Dehydro-D-gluconate [periplasm]. GADktpp (EC 1.1.99.3), no gene assigned.

Putative Transporters
- D-Galactarate [extracellular space] + H+ [extracellular space] <=> D-Galactarate [cytosol] + H+ [cytosol]. D-galactarte transport via proton symport, reversible, no gene assigned.
- D-Glucarate [extracellular space] + H+ [extracellular space] <=> D-Glucarate [cytosol] + H+ [cytosol]. D-glucarate transport via proton symport, reversible, no gene assigned.

Glucan Metabolism
- 3 H2O + Beta-1,3/1,4-glucan (Barley, n=4, Glc beta1->3,4 Glc) => 4 D-Glucose in the cytosol. Glucan hydrolysis by beta-1,4- and beta-1,3 glucosidase, no gene assigned.
- 5 H2O + Beta-1,3/1,4-glucan (Barley, n=6, Glc beta1->3,4 Glc) => 6 D-Glucose in the cytosol. Glucan hydrolysis by beta-1,4- and beta-1,3 glucosidase, no gene assigned.

DGLU transport
- H+ [extracellular space] + D-Glutamate [extracellular space] => D-Glutamate [cytosol] + H+ [cytosol]. D glutamate transport in via proton symport, no gene assigned.

Glyoxylate and dicarboxylate metabolism
- Glycine + H2O + O2 => Glyoxylate + Hydrogen peroxide + Ammonium in the cytosol. Glycine oxidase (EC 1.4.3.19, 1.4.3.3), encoded by WP_083988823.1.
- Glyoxylate + H2O + NAD+ => 2 H+ + NADH + Oxalate in the cytosol. Glyoxylate oxidase, encoded by WP_046107198.1.

Glyoxylate Metabolism
- Glyoxylate + H+ + NADH => Glycolate + NAD+ in the cytosol. Glycolate dehydrogenase (NAD) (EC 1.1.1.79), encoded by WP_046107218.1 or WP_046109341.1 or WP_046110441.1.
- Glyoxylate + H+ + NADPH => Glycolate + NADP+ in the cytosol. Glycolate dehydrogenase (NADP) (EC 1.1.1.79), encoded by WP_046107218.1 or WP_046110441.1.

Calvin cycle/Pentose phosphate pathway
- (R)-S-Lactoylglutathione <=> Reduced glutathione + Methylglyoxal in the cytosol. Glyoxalase I; Ni-dependent (EC 4.4.1.5), encoded by WP_046108895.1.

Purine metabolism
- Guanosine + H2O => Guanine + D-Ribose in the cytosol. Gnnuc (EC 3.2.2.8), encoded by WP_046107440.1.

Glutathione metabolism
- 2 Reduced glutathione + Hydrogen peroxide => Oxidized glutathione + 2 H2O in the cytosol. Glutathione peridoxase (EC 1.11.1.9), encoded by WP_046110671.1.

Pyrimidine metabolism
- Cytidine + ITP => CMP + H+ + IDP in the cytosol. ITP:cytidine 5'-phosphotransferase (EC 2.7.1.48), encoded by WP_083988753.1.
- ITP + Uridine => H+ + IDP + UMP in the cytosol. Uridine kinase (ITP:Uridine) (EC 2.7.1.48), encoded by WP_083988753.1.

Channel-type facilitator
- Potassium [cytosol] + H+ [extracellular space] => H+ [cytosol] + Potassium [extracellular space]. Potassium transport out via proton antiport, encoded by WP_046106770.1 or WP_046106773.1 or WP_046108797.1 or WP_046108800.1 or WP_046108801.1 or WP_046108802.1.

Starch and sucrose metabolism
- H2O + Maltose => 2 D-Glucose in the cytosol. Alpha glucosidase (EC 3.2.1.20), encoded by WP_046110703.1.

Fructose and mannose metabolism
- GTP + H+ + D-Mannose 1-phosphate => GDP-D-mannose + Diphosphate in the cytosol. Mannose 1 phosphate guanylyltransferase (EC 2.7.7.13), encoded by WP_046109767.1.
- NAD+ + D-Sorbitol => D-Fructose + H+ + NADH in the cytosol. D sorbitol dehydrogenase  D fructose producing (EC 1.1.1.15), encoded by WP_046106578.1 or WP_046107847.1.

Terpenoid backbone biosynthesis
- 2-C-methyl-D-erythritol 2,4-cyclodiphosphate + NADPH => 1-hydroxy-2-methyl-2-(E)-butenyl 4-diphosphate + H2O + NADP+ in the cytosol. 2C-methyl-D-erythritol 2,4 cyclodiphosphate dehydratase, encoded by WP_046109364.1.

Inositol phosphate metabolism
- D-Glucose 6-phosphate => 1D-myo-Inositol 1-phosphate in the cytosol. Myo Inositol 1 phosphate synthase (EC 5.5.1.4), encoded by WP_046107749.1.

1 2 Propanediol Catabolism
- CoA + NAD+ + Propanal <=> H+ + NADH + Propanoyl-CoA in the cytosol. Methylmalonate-semialdehyde dehydrogenase (propanol) (EC 1.2.1.87), encoded by WP_046109503.1.

Inositol Metabolism
- CoA + Malonate semialdehyde + NAD+ => Acetyl-CoA + CO2 + NADH in the cytosol. Methylmalonate-semialdehyde dehydrogenase (malonic semialdehyde) (EC 1.2.1.27), encoded by WP_046109503.1 or WP_083989012.1.

Propanoate metabolism
- CoA + NAD+ + (S)-Methylmalonate semialdehyde => CO2 + NADH + Propanoyl-CoA in the cytosol. (S)-Methylmalonate semialdehyde:NAD+ oxidoreductase (CoA-propanoylating) (EC 1.2.1.27), encoded by WP_083989012.1.
- ATP + Bicarbonate + Propanoyl-CoA => ADP + H+ + (S)-Methylmalonyl-CoA + Phosphate in the cytosol. Propionyl-CoA carboxylase (EC 6.4.1.3), encoded by WP_046107021.1.

Energy Metabolism
- 3 H+ [cytosol] + NADH [cytosol] + Ubiquinone [cytosol] => NAD+ [cytosol] + 2 H+ [extracellular space] + Ubiquinol [cytosol]. NADH dehydrogenase, encoded by WP_052732142.1.

NAD Metabolism
- ATP + Deamino-NAD+ + L-Glutamine + H2O => AMP + L-Glutamate + H+ + NAD+ + Diphosphate in the cytosol. Nicotinate-mononucleotide adenylyltransferase (EC 6.3.5.1), encoded by WP_046109739.1.
- Phosphate + N Ribosylnicotinamide C11H15N2O5 <=> H+ + Nicotinamide + Alpha-D-Ribose 1-phosphate in the cytosol. Purine nucleoside phosphorylase (EC 2.4.2.1), encoded by WP_046106553.1 or WP_046107196.1.

Nicotinate and nicotinamide metabolism
- H+ + Nicotinate + 5-Phospho-alpha-D-ribose 1-diphosphate => Nicotinate D-ribonucleotide + Diphosphate in the cytosol. NAPRTase (EC 2.4.2.11), encoded by WP_046109804.1.

Other
- H+ + Ammonia <=> Ammonium in the cytosol. Ammomnium proton dissociation, spontaneous (no gene).

Biomass and maintenance functions
- ATP + H2O => ADP + H+ + Phosphate in the cytosol. Nucleoside-triphosphatase (ATP) (EC 3.6.4.9), encoded by WP_046106724.1 or WP_046110618.1.
- ATP + H2O => ADP + H+ + Phosphate in the cytosol. ATP maintenance requirement (EC 3.6.1.15, 3.6.1.3, 3.6.1.5), spontaneous (no gene).

Photorespiration/Glyoxylate Degredation
- H+ + Oxalate => CO2 + Formate in the cytosol. Oxalate decarboxylase (EC 4.1.1.2), encoded by WP_083988945.1.

Respiration
- ATP + Diphosphate => ADP + Inorganic triphosphate in the cytosol. Polyphosphate kinase, encoded by WP_046107267.1 or WP_052731744.1.
- ATP + Phosphate => ADP + Diphosphate in the cytosol. Polyphosphate kinase, encoded by WP_046107267.1.

ATP-driven transport
- ATP [cytosol] + H2O [cytosol] + Raffinose [extracellular space] => ADP [cytosol] + H+ [cytosol] + Phosphate [cytosol] + Raffinose [cytosol]. Raffinose transport via ABC system (import), encoded by WP_046107133.1 and WP_046108474.1 and WP_046108650.1.
- ATP [cytosol] + H2O [cytosol] + L-Threonine [extracellular space] => ADP [cytosol] + H+ [cytosol] + Phosphate [cytosol] + L-Threonine [cytosol]. L-threonine transport via ABC system, encoded by WP_046107161.1 and WP_046107162.1 and WP_046107163.1 and WP_046107164.1 and WP_083988691.1.

PEP-dependent transporter
- Phosphoenolpyruvate [cytosol] + D-Sorbitol [extracellular space] => Pyruvate [cytosol] + D-Sorbitol 6-phosphate [cytosol]. D-sorbitol transport via PEP:Pyr PTS, no gene assigned.

Secondary transporters
- H+ [extracellular space] + D-Sorbitol [extracellular space] => H+ [cytosol] + D-Sorbitol [cytosol]. D sorbitol transport in via proton symport, no gene assigned.

Alanine, aspartate and glutamate metabolism
- Pyruvate + L-Serine <=> L-Alanine + Hydroxypyruvate in the cytosol. Serine-pyruvate aminotransferase (EC 2.6.1.51), encoded by WP_046108247.1.

Oxidoreduction of electron transfer metabolites
- H+ + NADPH + Succinyl-CoA <=> CoA + NADP+ + Succinic semialdehyde in the cytosol. Succinyl-coA reductase (NADPH) (EC 1.2.1.76), encoded by WP_046107836.1.

SUCC transport
- ATP [cytosol] + H2O [cytosol] + Succinate [extracellular space] => ADP [cytosol] + H+ [cytosol] + Phosphate [cytosol] + Succinate [cytosol]. Succinate transport via ABC system, encoded by WP_046106938.1.

Cofactor and Prosthetic Group Metabolism
- Hydrogen peroxide + Reduced thioredoxin => 2 H2O + Oxidized thioredoxin in the cytosol. Hydrogen peroxide reductase (thioredoxin) (EC 1.11.1.16), encoded by WP_046110671.1 or (WP_046109228.1 and WP_046109821.1) or (WP_046109228.1 and WP_046110571.1).

Tryptophan metabolism
- 2-Oxoglutarate + L-Tryptophan <=> L-Glutamate + Indolepyruvate in the cytosol. Tryptophan transaminase (EC 2.6.1.27), encoded by WP_046107615.1 or WP_052731795.1.

UREA CYCLE
- 2 H+ + H2O + Urea => CO2 + 2 Ammonium in the cytosol. Urease (EC 3.5.1.5), encoded by WP_046107525.1 and WP_046107528.1 and WP_046107530.1.

Transport, ABC system
- ATP [cytosol] + H2O [cytosol] + Urea [periplasm] => ADP [cytosol] + H+ [cytosol] + Phosphate [cytosol] + Urea [cytosol]. Urea transport via ABC system (periplasm), encoded by WP_046107533.1 and WP_046107534.1 and WP_046107535.1 and WP_046107556.1 and WP_046109378.1.

Xylan Metabolism
- 2 H2O + Xylotriose <=> 3 D-Xylose in the cytosol. Exo-xylosidase, no gene assigned.
- H2O + Xylobiose <=> 2 D-Xylose in the cytosol. Exo-xylosidase, no gene assigned.